Organism: Homo sapiens
Evidence: text mining, prediction, high-throughput screens or automatic expansion of pathway diagrams; not curated as such by hand

Text-mined or predicted regulation:
- Transcription factors without a cited paper, each regulates transcription of [this gene product]: ATF3, E2F6, MAX, NFE2, REST, USF1, USF2 [ENCODE-proximal]; CTCF, EGR1, ETS1, FOS, FOXP1, MITF, STAT1, TFAP2C [PAZAR, DoRothEA confidence D]; SREBF1 [ReMap, DoRothEA confidence D]

Target: UBE2Q1
Identifier: Q7Z7E8
Protein name: Ubiquitin-conjugating enzyme E2 Q1